Caprolactam degradation in Thielavia heterothallica (strain ATCC 42464 / BCRC 31852 / DSM 1799)
Subsystem of Path2Models BMID000000142733, a genome-scale metabolic model of Thielavia heterothallica (strain ATCC 42464 / BCRC 31852 / DSM 1799). It holds 2 reactions and 2 genes.
The model assigns no subsystems; reactions are grouped by the KEGG pathway of their KEGG reaction, so a group may be only a fragment of its pathway. Arrows are two-way because the pipeline did not curate directions.

- H(+) + NADH(2-) + 3-oxoadipyl-CoA(5-) ⇌ 3-hydroxyadipyl-CoA + NAD(+) in the intracellular. (S)-3-hydroxyacyl-CoA:NAD+ oxidoreductase (EC 1.1.1.157, 1.1.1.35), encoded by MYCTH_2301113.
- H2O + 2,3-didehydroadipoyl-CoA ⇌ 3-hydroxyadipyl-CoA in the intracellular. (3S)-3-hydroxyacyl-CoA hydro-lyase (EC 4.2.1.17), encoded by MYCTH_2303755.

Genes: MYCTH_2301113, MYCTH_2303755